366616.6 (emmamglass/ProbioticsAndWomensHealth): beta-Alanine metabolism
Organism: Haematobacter missouriensis
8 reactions and 26 genes.
The model file names no subsystems; reactions are grouped by the subsystem or pathway that their identifiers have in BiGG, VMH, KEGG or MetaCyc, so a group may be only a fragment of its pathway.
Gene identifiers with a prefix, such as dex:HWD60_13890, appear to be sequence matches in KEGG and can belong to other species.

reaction | equation | compartment | EC | gene rule | PMID
rxn32064_c: 3-Hydroxypropionyl-CoA hydro-lyase | 3-Hydroxypropanoyl-CoA <-> H2O + Acrylyl-CoA | cytosol | 4.2.1.116, 4.2.1.17 | dex:HWD60_13890 or hml:HmaOT1_06845 or hml:HmaOT1_05840 or hml:HmaOT1_03430 | -
rxn32155_c: Propanoyl-Coa:(Acceptor) 2,3-Oxidoreductase | Acrylyl-CoA + FADH2 -> FAD + Propionyl-CoA | cytosol | 1.3.99.3 | gbi:PG2T_12580 or hml:HmaOT1_15220 or hml:HmaOT1_16105 or err:DVR09_14010 or hml:HmaOT1_11745 or rpt:Rpal_0885 or bja:blr7270 or roa:Pd630_LPD07174 or rhm:B5V46_16990 or hml:HmaOT1_14840 or fre:Franean1_4497 or daa:AKL17_3p0168 | -
rxn32740_c: Malonyl-CoA Decarboxylase | H+ + Malonyl-CoA -> CO2 + Acetyl-CoA | cytosol | 4.1.1.9 | hml:HmaOT1_08395 or sme:SMa0151 or daa:AKL17_1381 | -
rxn23817_c: 3-Oxopropanoate:NAD+ oxidoreductase (decarboxylating, | NAD + CoA + 3-Oxopropanoate <-> NADH + CO2 + Acetyl-CoA | cytosol | 1.2.1.18, 1.2.1.27 | hml:HmaOT1_06860 | -
rxn37807_c: 3-Oxopropanoate:NADP+ oxidoreductase (decarboxylating, | NADP + CoA + 3-Oxopropanoate <-> NADPH + CO2 + Acetyl-CoA | cytosol | 1.2.1.18 | hml:HmaOT1_06860 | -
rxn31895_c: 3-aminopropanal:NAD+ oxidoreductase | 3-Aminopropanal + H2O + NAD <-> NADH + 2 H+ + beta-Alanine | cytosol | 1.2.1.-, 1.2.1.19, 1.2.1.3 | sld:T261_0279 or hml:HmaOT1_09300 or hml:HmaOT1_07435 or bxe:Bxe_A0172 | -
rxn28267_c: 3-Aminopropanoate:2-oxoglutarate aminotransferase | 2-Oxoglutarate + beta-Alanine <-> L-Glutamate + 3-Oxopropanoate | cytosol | 2.6.1.19, 2.6.1.55 | pseb:EOK75_01015 | -
rxn35352_c: Pantoate:Beta-Alanine Ligase (Amp-Forming) | Pantoate + ATP + beta-Alanine -> PAN + PPi + AMP + 2 H+ | cytosol | 6.3.2.1 | hml:HmaOT1_18250 | -